AMP biosynthesis via de novo pathway in Muriicola soli

Class: Purine metabolism. Proteins placed by automatic annotation (unreviewed entries).

Sub-pathway: AMP from IMP
Step 1 of 2: adenylosuccinate synthase (EC 6.3.4.4). Genes: purA (EQY75_08665, A0A411EAP0)
  IMP + L-aspartate + GTP = N(6)-(1,2-dicarboxyethyl)-AMP + GDP + phosphate + 2 H(+) [RHEA:15753]
Step 2 of 2: adenylosuccinate lyase (EC 4.3.2.2). Genes: EQY75_07770 (A0A411E9V7)
  (2S)-2-[5-amino-1-(5-phospho-beta-D-ribosyl)imidazole-4-carboxamido]succinate = 5-amino-1-(5-phospho-beta-D-ribosyl)imidazole-4-carboxamide + fumarate [RHEA:23920]
  N(6)-(1,2-dicarboxyethyl)-AMP = fumarate + AMP [RHEA:16853]
